Riboflavin biosynthesis in Streptomyces globosus

Class: Cofactor biosynthesis. Proteins placed by automatic annotation (unreviewed entries).

Sub-pathway: 2-hydroxy-3-oxobutyl phosphate from D-ribulose 5-phosphate
Step 1 of 1: 3,4-dihydroxy-2-butanone-4-phosphate synthase (EC 4.1.99.12); GTP cyclohydrolase II (EC 3.5.4.25). Genes: ribBA (C0216_20600, A0A344U3Q3)
  D-ribulose 5-phosphate = (2S)-2-hydroxy-3-oxobutyl phosphate + formate + H(+) [RHEA:18457]
  GTP + 4 H2O = 2,5-diamino-6-hydroxy-4-(5-phosphoribosylamino)-pyrimidine + formate + 2 phosphate + 3 H(+) [RHEA:23704]

Sub-pathway: 5-amino-6-(D-ribitylamino)uracil from GTP
Step 2 of 4: diaminohydroxyphosphoribosylaminopyrimidine deaminase (EC 3.5.4.26); 5-amino-6-(5-phosphoribosylamino)uracil reductase (EC 1.1.1.193). Genes: ribD (C0216_20615, A0A344U9S5)
  2,5-diamino-6-hydroxy-4-(5-phosphoribosylamino)-pyrimidine + H2O + H(+) = 5-amino-6-(5-phospho-D-ribosylamino)uracil + NH4(+) [RHEA:21868]
  5-amino-6-(5-phospho-D-ribitylamino)uracil + NADP(+) = 5-amino-6-(5-phospho-D-ribosylamino)uracil + NADPH + H(+) [RHEA:17845]

Sub-pathway: riboflavin from 2-hydroxy-3-oxobutyl phosphate and 5-amino-6-(D-ribitylamino)uracil
Step 1 of 2: 6,7-dimethyl-8-ribityllumazine synthase (EC 2.5.1.78). Genes: ribH (C0216_20595, A0A344U3Q2)
  (2S)-2-hydroxy-3-oxobutyl phosphate + 5-amino-6-(D-ribitylamino)uracil = 6,7-dimethyl-8-(1-D-ribityl)lumazine + phosphate + 2 H2O + H(+) [RHEA:26152]
